Organism: Zea mays CML228
Source: MaizeGDB_E2P2_CML228 E2P2 pathway table (computationally predicted pathway/genome database)

Reactions in order:
1. carbamate + 2 H+ => CO2 + ammonium (EC 4.2.1.104; spontaneous)
   follows step 3
2. CO2 + H2O <=> hydrogen carbonate + H+ (EC 4.2.1.1)
   enzyme: carbonic anhydrase, encoded by Zm00022ab038440, Zm00022ab038450, Zm00022ab084310, Zm00022ab093490, Zm00022ab101170, Zm00022ab101870, Zm00022ab160340, Zm00022ab160370, Zm00022ab178420, Zm00022ab199760, Zm00022ab321340, Zm00022ab393700
3. cyanate + hydrogen carbonate + H+ => carbamate + CO2 (EC 4.2.1.104)
   no enzyme is linked to this step in the database

Genes (12): Zm00022ab038440, Zm00022ab038450, Zm00022ab084310, Zm00022ab093490, Zm00022ab101170, Zm00022ab101870, Zm00022ab160340, Zm00022ab160370, Zm00022ab178420, Zm00022ab199760, Zm00022ab321340, Zm00022ab393700

The pathway described above is: cyanate degradation

Identifier: CYANCAT-PWY
Synonyms: cyanate catabolism
Pathway class: Detoxification; Nitrogen Compound Metabolism
Evidence in the reference record: experimental

Summary (from the reference record of this pathway):
General background: The catabolic activities involved in the degradation of cyanate in plants correspond to the outlined pathway in microorganisms [PMID 12232176]. The first enzyme, catalyzing the hydratation of cyanate to form the intermediate carbamate and final products ammonia and carbon dioxide (former EC 4.3.99.1 has been changed to the present EC 4.2.1.104) has not yet been identified in Arabidopsis. The second step catalyzed by carbonic anhydrase (syn. carbonate dehydratase - EC 4.2.1.1) comprises the reversible hydration of CO2 to bicarbonate, a reaction underlying many diverse physiological processes [PMID 8673298]. About the pathway: Carbonic anhydrases (CA's) in plants are divided into three groups, α-CA, β-CA and γ-CA. Carbon anhydrases are zinc metalloenzymes representing one of the most abundant soluble proteins in leaves of higher plants. Although identified in the three domains of life: archaea, bacteria and plants, underlining their vital metabolic importance, none of the carbonic anhydrases have been characterized in plants on a biochemical basis. However, their various functions exceeding the mere detoxification of cyanate has been the late focus in research elucidating the catalytic function [PMID 12147257] and role of CA's in plant metabolism. To date eight α-CAs, six β-CAs [PMID 17407539] and three γ-CAs (plus two γ-CA like proteins) [PMID 15604675] [PMID 16407270] have been identified in Arabidopsis thaliana. The familie of β-CA, restricted to plants and other eucaryotes [PMID 8673298] has been found to be involved in maintaining the supply of CO2 for Rubisco in the chloroplast [PMID 1463847] [PMID 8029363] or as a cytosolic enzyme catalyzing bicarbonate synthesis to feed the PEP carboxylase [PMID 7520589]. Β-carbonic anhydrases are targeted toward chloroplast (βCA1, βCA5), cytosol (β-CA2, β-CA3), plasma membrane (β-CA4) and mitochondria (β-CA6). This targeting and specific induced expression of those genes indicates that β-CA's play particular roles in the various compartments, tissues and organs of plants [PMID 17407539]. The γ-CA's, including the γ-CA like proteins have been demonstrated to be part of the complex of mitochondrial complex I [PMID 15821992] forming one out of three subcomplexes, i.e. the spherical extra matrix domain [PMID 16407270].
